Organism: Paractinoplanes atraurantiacus. Proteins placed by automatic annotation (unreviewed entries).

Sub-pathway: sirohydrochlorin from precorrin-2
Step 1 of 1: precorrin-2 dehydrogenase (EC 1.3.1.76). Genes: SAMN05421748_103504 (A0A285H674)
  precorrin-2 + NAD(+) = sirohydrochlorin + NADH + 2 H(+) [RHEA:15613]

Pathway: siroheme biosynthesis (porphyrin-containing compound metabolism) in Paractinoplanes atraurantiacus.
